D-ribose degradation in Cronobacter sakazakii ATCC BAA-894

Class: Carbohydrate metabolism. Proteins placed by automatic annotation (unreviewed entries).

Sub-pathway: D-ribose 5-phosphate from beta-D-ribopyranose
Step 2 of 2: ribokinase (EC 2.7.1.15). Genes: rbsK (ESA_04026, A7MMV8)
  D-ribose + ATP = D-ribose 5-phosphate + ADP + H(+) [RHEA:13697]
